MapMan bin: DNA damage response > DNA damage sensing and signalling > DNA damage checkpoint activation > ATR-ATRIP DNA damage sensor complex > kinase co-activator component ATRIP
Species: Lolium perenne
Database: MapMan bin assignment (PLAZA 5.0)
Identifier: 14.1.3.1.2
Parent bin: DNA damage response > DNA damage sensing and signalling > DNA damage checkpoint activation > ATR-ATRIP DNA damage sensor complex

Genes assigned to this bin (1):
- V3.Lp_chr3_0G23530
